# Steroid degradation - Bacillus mobilis
KEGG pathway bmob00984
Organism: Bacillus mobilis (Prokaryotes > Bacteria > Bacilli > Bacillus)
Genes are placed on KEGG's reference pathway by orthology. The organism may not use every step.
Class: Metabolism > Xenobiotics biodegradation and metabolism

Reactions
- 3-[(3aS,4S,5R,7aS)-5-Hydroxy-7a-methyl-1-oxooctahydro-1H-inden-4-yl]-3-oxopropanoyl-CoA => Acetyl-CoA + (3aS,4S,5R,7aS)-5-Hydroxy-7a-methyl-1-oxooctahydro-1H-indene-4-carboxyl-CoA. 3-[(3aS,4S,5R,7aS)-5-Hydroxy-7a-methyl-1-oxooctahydro-1H-inden-4-yl]-3-oxopropanoyl-CoA + CoA <=> (3aS,4S,5R,7aS)-5-Hydroxy-7a-methyl-1-oxooctahydro-1H-indene-4-carboxyl-CoA + Acetyl-CoA (R13479, EC 2.3.1.16). Catalysed by acetyl-CoA acyltransferase: MLA2C4_26035.
- 9-Carboxy-6-methyl-3,7-dioxononanoyl-CoA => Acetyl-CoA + 7-Carboxy-4-methyl-5-oxoheptanoyl-CoA. 9-Carboxy-6-methyl-3,7-dioxononanoyl-CoA + CoA <=> 7-Carboxy-4-methyl-5-oxoheptanoyl-CoA + Acetyl-CoA (R13483, EC 2.3.1.16). Catalysed by acetyl-CoA acyltransferase: MLA2C4_26035.
- 3,24-Dioxocholest-4-en-26-oyl-CoA => Propanoyl-CoA + 3-Oxochol-4-en-24-oyl-CoA. 3,24-Dioxocholest-4-en-26-oyl-CoA + CoA <=> 3-Oxochol-4-en-24-oyl-CoA + Propanoyl-CoA (R13467, EC 2.3.1.16). Catalysed by acetyl-CoA acyltransferase: MLA2C4_26035.
- 3,22-Dioxochol-4-en-24-oyl-CoA => Acetyl-CoA + 3-Oxopregnene-20-carboxyl-CoA. 3,22-Dioxochol-4-en-24-oyl-CoA + CoA <=> 3-Oxopregnene-20-carboxyl-CoA + Acetyl-CoA (R13471, EC 2.3.1.16). Catalysed by acetyl-CoA acyltransferase: MLA2C4_26035.
